Lipoprotein biosynthesis (diacylglyceryl transfer) in Neiella marina

Class: Protein modification. Proteins placed by automatic annotation (unreviewed entries).

Member: phosphatidylglycerol--prolipoprotein diacylglyceryl transferase (EC 2.5.1.145). Genes: lgt (GCM10011369_11110, A0A8J2XND8)
  L-cysteinyl-[prolipoprotein] + a 1,2-diacyl-sn-glycero-3-phospho-(1'-sn-glycerol) = an S-1,2-diacyl-sn-glyceryl-L-cysteinyl-[prolipoprotein] + sn-glycerol 1-phosphate + H(+) [RHEA:56712]
